Organism: Durio zibethinus
Source: MapMan bin assignment (PLAZA 5.0)

Genes assigned to this bin (4):
Duzib106G1811, Duzib128G1163, Duzib114G0524, Duzib106G0159

MapMan bin: External stimuli response > pathogen > defense mechanisms > WRKY33-dependent plant immunity > WRKY33-activating protein (SIB)
Identifier: 26.9.3.3.2
Parent bin: External stimuli response > pathogen > defense mechanisms > WRKY33-dependent plant immunity
